# Biosynthesis of unsaturated fatty acids - Pseudomonas allii To-1
KEGG pathway pdal01040
Organism: Pseudomonas allii To-1 (Prokaryotes > Bacteria > other Gammaproteobacteria > Pseudomonadales)
The steps and any description are KEGG's general ones. This genome's genes are matched to them by orthology.
Only part of this genome's gene assignments is listed here.
Class: Metabolism > Lipid metabolism

[Reactions]
  Palmitoyl-CoA => Hexadecanoic acid. Palmitoyl-CoA + H2O <=> CoA + Hexadecanoic acid (R01274, EC 3.1.2.2, 3.1.2.-). Catalysed by acyl-CoA thioesterase I: PALTO1_16660.
